Organism: Solanum tuberosum. Proteins placed by automatic annotation (unreviewed entries).

Member: glycine hydroxymethyltransferase (EC 2.1.2.1). Genes: LOC107058680 (M0ZKG9), LOC102605665 (M0ZQ60), LOC102582524 (M1A0B7), LOC102599354 (M1A7K0), PGSC0003DMG400010835 (M1AQP9), LOC102580488 (M1BAA6), LOC102603398 (M1C756), LOC107058768 (M1CD88), LOC102596065 (M1CVE3), PGSC0003DMG400040081 (M1DKJ6)
  (6R)-5,10-methylene-5,6,7,8-tetrahydrofolate + glycine + H2O = (6S)-5,6,7,8-tetrahydrofolate + L-serine [RHEA:15481]
Member: methylenetetrahydrofolate reductase (NADH) (EC 1.5.1.54); methylenetetrahydrofolate reductase [NAD(P)H] (EC 1.5.1.20). Genes: LOC102598073 (M1BBU4), LOC102596086 (M1C551)
  (6S)-5-methyl-5,6,7,8-tetrahydrofolate + NAD(+) = (6R)-5,10-methylene-5,6,7,8-tetrahydrofolate + NADH + H(+) [RHEA:19821]
Member: formate--tetrahydrofolate ligase (EC 6.3.4.3). Genes: LOC102587729 (M1D576)
  (6S)-5,6,7,8-tetrahydrofolate + formate + ATP = (6R)-10-formyltetrahydrofolate + ADP + phosphate [RHEA:20221]
Other members. Genes: LOC102596086 (M1C550), LOC102587729 (M1D577)

Pathway: tetrahydrofolate interconversion (one-carbon metabolism) in Solanum tuberosum.
